Organism: Panicum hallii
Source: PhalliiCyc enzyme list, placed on PMN pathways by enzyme name (computationally predicted pathway/genome database)

Reactions in order:
1. a 3-oxotetradecanoyl-[acp] + H2O => 3-oxo-myristate + a soluble [acyl-carrier protein] + H+ (EC 3.1.2.-)
   enzyme: 3-oxo-myristoyl-ACP hydrolase, encoded by Pahal.7G246000, Pahal.7G246200, Pahal.9G138300
2. 3-oxo-myristate + H+ => 2-tridecanone + CO2 (EC 4.1.1.56)
   enzyme: 3-oxo-myristate decarboxylase, encoded by Pahal.5G028500
3. a 3-oxohexadecanoyl-[acp] + H2O => 3-oxo-palmitate + a soluble [acyl-carrier protein] + H+ (EC 3.1.2.-)
   enzyme: 3-oxo-hexadecanoyl-ACP hydrolase, encoded by Pahal.7G246000, Pahal.7G246200, Pahal.9G138300
4. 3-oxo-palmitate + H+ => 2-pentadecanone + CO2 (EC 4.1.1.56)
   enzyme: 3-oxo-palmitate decarboxylase, encoded by Pahal.5G028500
5. a 3-oxododecanoyl-[acp] + H2O => 3-oxo-dodecanoate + a soluble [acyl-carrier protein] + H+ (EC 3.1.2.-)
   enzyme: 3-oxo-dodecanoyl-ACP hydrolase, encoded by Pahal.7G246000, Pahal.7G246200, Pahal.9G138300
6. 3-oxo-dodecanoate + H+ => CO2 + 2-undecanone (EC 4.1.1.56)
   enzyme: 3-oxo-dodecanoate decarboxylase, encoded by Pahal.5G028500

Genes (4): Pahal.7G246000, Pahal.7G246200, Pahal.9G138300, Pahal.5G028500

This is the pathway 2-methylketone biosynthesis

Identifier: PWY-6585
Synonyms: methyl ketone biosynthesis
Pathway class: Metabolic Clusters; Plant Hormone Biosynthesis; Toxin Biosynthesis
Expected taxonomic range: Solanum
Expected taxonomic range: Solanum
References: PMID 20605911, 19801397, 15772286, 10737735

Summary (from the reference record of this pathway):
Plants have complex adaptations systems to cope with the environment and with respect to attacks by insects, they sometimes produce toxins that can repel or damage the insect organs on contact or after ingestion. Specialized plant morphological structures are sometimes the source where these toxins are produced and localized. Methylketones are one such group of insect repelling compounds produced in plants, they are often found located in trichomes [PMID 19801397]. The presence of methylketones (C7- C15) provides plants with protection against pests, the biochemical pathways underlying the production of these useful toxins have been studied in tomato plants [PMID 15772286]. Lycopersicon hirsutum glabratum accumulates methyl ketones in its glandular trichomes, these toxins cause mortality to insect pests such as the spider mites. Methyl ketones (MK) are found in differential amounts in wild and cultivated tomato species and therefore the subject of breeding experiments to isolate the respective genes and improve the defense mechanism in the cultivated varieties. Genetic engineering of these genes helps in preventing loss due to insect attacks on the cultivated crop varieties [PMID 10737735]. Towards this, interspecific populations derived from crosses of wild and cultivated tomato species were used and experiments were carried out to analyze the morphological basis for accumulation of MK's in certain types of trichomes as well as to study the chemical composition of the methylketones. The wild species had larger numbers of Type IV glandular trichomes on the leaf surfaces into which the methylketones accumulated. The cultivated species had fewer such trichomes and almost no accumulation of MK's of chain length C7 -C15 occurred. Some of the enzymes responsible for methylketone biosynthesis have been isolated and characterized molecularly. Genetic studies on two of the key enzymes (MKS1 and MKS2) have shown that MKS2 contributes to increased accumulation of methyketones and this is due to MKS2's epistatic relationship to MKS1 [PMID 19801397].
